L-serine biosynthesis in Yersinia pestis

Class: Amino-acid biosynthesis. Proteins placed by automatic annotation (unreviewed entries).

Sub-pathway: L-serine from 3-phospho-D-glycerate
Step 1 of 3: phosphoglycerate dehydrogenase (EC 1.1.1.95); 2-oxoglutarate reductase (EC 1.1.1.399). Genes: serA (YPO0914, A0A5P8YCN9), serA2 (YP_3611, A0AAX2I1V8)
  (2R)-3-phosphoglycerate + NAD(+) = 3-phosphooxypyruvate + NADH + H(+) [RHEA:12641]
  (R)-2-hydroxyglutarate + NAD(+) = 2-oxoglutarate + NADH + H(+) [RHEA:49612]
Step 3 of 3: phosphoserine phosphatase (EC 3.1.3.3). Genes: b4388 (YPO0442, A0A380PL54)
  O-phospho-D-serine + H2O = D-serine + phosphate [RHEA:24873]
  O-phospho-L-serine + H2O = L-serine + phosphate [RHEA:21208]

Not placed at a step:
Other members. Genes: serB3 (YP_3740, A0AAP0Z469)
